L-kynurenine degradation in Pelusios castaneus

Class: Amino-acid degradation. Proteins placed by automatic annotation (unreviewed entries).

Sub-pathway: L-alanine and anthranilate from L-kynurenine
Step 1 of 1: kynureninase (EC 3.7.1.3). Genes: KYNU (A0A8C8R8Y3)
  3-hydroxy-L-kynurenine + H2O = 3-hydroxyanthranilate + L-alanine + H(+) [RHEA:25143]
  L-kynurenine + H2O = anthranilate + L-alanine + H(+) [RHEA:16813]

Sub-pathway: kynurenate from L-kynurenine
Step 1 of 2: kynurenine--oxoglutarate transaminase (EC 2.6.1.7); cysteine-S-conjugate beta-lyase (EC 4.4.1.13); kynurenine--glyoxylate transaminase (EC 2.6.1.63). Genes: ENSPCEG00000010730.1 (A0A8C8S2C0)
  L-kynurenine + 2-oxoglutarate = kynurenate + L-glutamate + H2O [RHEA:65560]
  an S-substituted L-cysteine + H2O = a thiol + pyruvate + NH4(+) [RHEA:18121]
  L-kynurenine + glyoxylate = kynurenate + glycine + H2O [RHEA:65896]
  3-hydroxy-L-kynurenine + glyoxylate = xanthurenate + glycine + H2O [RHEA:65900]
